Organism: Flavobacterium branchiophilum FL-15. Proteins placed by automatic annotation (unreviewed entries).

Sub-pathway: (S)-malate from isocitrate
Step 2 of 2: malate synthase (EC 2.3.3.9). Genes: aceB (FBFL15_0368, G2Z4M1)
  glyoxylate + acetyl-CoA + H2O = (S)-malate + CoA + H(+) [RHEA:18181]

Pathway: glyoxylate cycle (carbohydrate metabolism) in Flavobacterium branchiophilum FL-15.
